L-cysteine biosynthesis in Acinetobacter defluvii

Class: Amino-acid biosynthesis. Proteins placed by automatic annotation (unreviewed entries).

Sub-pathway: L-cysteine from L-serine
Step 2 of 2: cysteine synthase (EC 2.5.1.47). Genes: cysK (DJ533_09020, A0A2S2FCJ1), cysM (DJ533_15805, A0A2S2FG78)
  O-acetyl-L-serine + hydrogen sulfide = L-cysteine + acetate [RHEA:14829]
